DNA damage response > nucleotide excision repair (NER) > transcription-coupled nucleotide excision repair (TC-NER)
Carica papaya, MapMan bin assignment (PLAZA 5.0)

Identifier: 14.6.2
Parent bin: DNA damage response > nucleotide excision repair (NER)
Child terms with annotated genes: DNA damage response > nucleotide excision repair (NER) > transcription-coupled nucleotide excision repair (TC-NER) > DNA repair protein (CSA) (1); DNA damage response > nucleotide excision repair (NER) > transcription-coupled nucleotide excision repair (TC-NER) > DNA repair protein (CSB/ERCC6) (1); DNA damage response > nucleotide excision repair (NER) > transcription-coupled nucleotide excision repair (TC-NER) > deubiquitinase (UBP12-13) (4); DNA damage response > nucleotide excision repair (NER) > transcription-coupled nucleotide excision repair (TC-NER) > DNA repair factor (UVSSA) (1)

DNA damage response > nucleotide excision repair (NER) > transcription-coupled nucleotide excision repair (TC-NER) > DNA repair protein (CSA) (1):
Cpa.g.sc142.25

DNA damage response > nucleotide excision repair (NER) > transcription-coupled nucleotide excision repair (TC-NER) > DNA repair protein (CSB/ERCC6) (1):
Cpa.g.sc165.16

DNA damage response > nucleotide excision repair (NER) > transcription-coupled nucleotide excision repair (TC-NER) > deubiquitinase (UBP12-13) (4):
- Cpa.g.sc103.36
- Cpa.g.sc1493.1
- Cpa.g.sc85.1
- Cpa.g.c42471

DNA damage response > nucleotide excision repair (NER) > transcription-coupled nucleotide excision repair (TC-NER) > DNA repair factor (UVSSA) (1):
Cpa.g.sc96.25
